Pathway: Cysteine and methionine metabolism - Micromonospora craniellae
KEGG pathway mcra00270
Organism: Micromonospora craniellae (Prokaryotes > Bacteria > Actinomycetota > Micromonospora)
Genes are placed on KEGG's reference pathway by orthology. The organism may not use every step.
Class: Metabolism > Amino acid metabolism

Methionine degradation (module M00035, complete in this genome):
(1) L-Methionine => S-Adenosyl-L-methionine. Orthophosphate + Diphosphate + S-Adenosyl-L-methionine <=> ATP + L-Methionine + H2O (R00177, EC 2.5.1.6). Catalysed by S-adenosylmethionine synthetase: ID554_02050, ID554_25295.
(2) S-Adenosyl-L-methionine => S-Adenosyl-L-homocysteine. S-Adenosyl-L-methionine + DNA cytosine <=> S-Adenosyl-L-homocysteine + 5-Methylcytosine in DNA (R04858, EC 2.1.1.37). Catalysed by DNA (cytosine-5)-methyltransferase 1: ID554_12265, ID554_12855, ID554_15480, dcm (ID554_16295).
(3) S-Adenosyl-L-homocysteine => L-Homocysteine. S-Adenosyl-L-homocysteine + H2O <=> Adenosine + L-Homocysteine (R00192, EC 3.13.2.1). Catalysed by adenosylhomocysteinase: ID554_07930, ID554_09575.
(4) L-Serine + L-Homocysteine => L-Cystathionine. L-Serine + L-Homocysteine <=> L-Cystathionine + H2O (R01290, EC 4.2.1.22). Catalysed by cystathionine beta-synthase: ID554_08260.

Methionine biosynthesis, aspartate => homoserine => methionine (module M00017, partly present):
(1) L-Aspartate => 4-Phospho-L-aspartate. ATP + L-Aspartate <=> ADP + 4-Phospho-L-aspartate (R00480, EC 2.7.2.4). Catalysed by aspartate kinase: ID554_16890.
(2) 4-Phospho-L-aspartate => L-Aspartate 4-semialdehyde. L-Aspartate 4-semialdehyde + Orthophosphate + NADP+ <=> 4-Phospho-L-aspartate + NADPH + H+ (R02291, EC 1.2.1.11). Catalysed by aspartate-semialdehyde dehydrogenase: ID554_16895, ID554_21165.
(3) L-Aspartate 4-semialdehyde <=> L-Homoserine. L-Homoserine + NAD+ <=> L-Aspartate 4-semialdehyde + NADH + H+ (R01773, EC 1.1.1.3). Catalysed by homoserine dehydrogenase: ID554_20650. Alternatively: L-Homoserine + NADP+ <=> L-Aspartate 4-semialdehyde + NADPH + H+ (R01775, EC 1.1.1.3). Catalysed by homoserine dehydrogenase: ID554_20650.
(4) L-Homoserine <=> O-Succinyl-L-homoserine. Reaction R01777. No gene is listed for this step.
(5) O-Succinyl-L-homoserine => L-Cystathionine. O-Succinyl-L-homoserine + L-Cysteine <=> L-Cystathionine + Succinate (R03260, EC 2.5.1.48). Catalysed by cystathionine gamma-synthase: ID554_08200.
(6) From the product of step 3: L-Homoserine => O-Phospho-L-homoserine. ATP + L-Homoserine <=> ADP + O-Phospho-L-homoserine (R01771, EC 2.7.1.39). Catalysed by homoserine kinase: ID554_20680.
(7) O-Phospho-L-homoserine => L-Cystathionine. Reaction R13363. No gene is listed for this step.
(8) L-Cystathionine => L-Homocysteine. Reaction R01286. No gene is listed for this step.
(9) L-Homocysteine => L-Methionine. 5-Methyltetrahydrofolate + L-Homocysteine <=> Tetrahydrofolate + L-Methionine (R00946, EC 2.1.1.13). Catalysed by 5-methyltetrahydrofolate--homocysteine methyltransferase: metH (ID554_00855). Alternatively: 5-Methyltetrahydropteroyltri-L-glutamate + L-Homocysteine <=> Tetrahydropteroyltri-L-glutamate + L-Methionine (R04405, EC 2.1.1.14). Catalysed by 5-methyltetrahydropteroyltriglutamate--homocysteine methyltransferase: metE (ID554_00665).

Further reactions:
- 5'-Methylthioadenosine => 5-Methylthio-D-ribose. 5'-Methylthioadenosine + H2O <=> Adenine + 5-Methylthio-D-ribose (R01401, EC 3.2.2.9). Catalysed by adenosylhomocysteine nucleosidase: ID554_08150, ID554_28180.
- S-Adenosyl-L-homocysteine => S-Ribosyl-L-homocysteine. S-Adenosyl-L-homocysteine + H2O <=> S-Ribosyl-L-homocysteine + Adenine (R00194, EC 3.2.2.9). Catalysed by adenosylhomocysteine nucleosidase: ID554_08150, ID554_28180.
- L-Cystathionine <=> L-Cysteine. L-Cystathionine + H2O <=> L-Cysteine + Ammonia + 2-Oxobutanoate (R01001, EC 4.4.1.1). Catalysed by cystathionine gamma-lyase: ID554_05235.
- O-Acetyl-L-serine + Hydrogen sulfide => L-Cysteine. O-Acetyl-L-serine + Hydrogen sulfide <=> L-Cysteine + Acetate (R00897, EC 2.5.1.47). Catalysed by cysteine synthase: ID554_11395.
- L-Methionine => Methanethiol. L-Methionine + H2O <=> Methanethiol + Ammonia + 2-Oxobutanoate (R00654, EC 4.4.1.11). Catalysed by methionine-gamma-lyase: ID554_24385.
- O-Acetyl-L-homoserine => L-Homocysteine. O-Acetyl-L-homoserine + Thiosulfate + Thioredoxin + H+ <=> L-Homocysteine + Sulfite + Thioredoxin disulfide + Acetate (R02026). Catalysed by cystathionine gamma-synthase: ID554_08200.
- O-Acetyl-L-homoserine => L-Cystathionine. O-Acetyl-L-homoserine + L-Cysteine <=> L-Cystathionine + Acetate (R03217, EC 2.5.1.48). Catalysed by cystathionine gamma-synthase: ID554_08200.
- O-Succinyl-L-homoserine => 2-Oxobutanoate. O-Succinyl-L-homoserine + H2O <=> 2-Oxobutanoate + Succinate + Ammonia (R00999, EC 2.5.1.48). Catalysed by cystathionine gamma-synthase: ID554_08200.
- 2-Oxobutanoate <=> (S)-2-Aminobutanoate. (S)-2-Aminobutanoate + 2-Oxoglutarate <=> 2-Oxobutanoate + L-Glutamate (R10991, EC 2.6.1.42). Catalysed by branched-chain amino acid aminotransferase: ID554_05420.
- (S)-2-Aminobutanoate => gamma-L-Glutamyl-L-2-aminobutyrate. ATP + L-Glutamate + (S)-2-Aminobutanoate <=> ADP + Orthophosphate + gamma-L-Glutamyl-L-2-aminobutyrate (R10993, EC 6.3.2.2). Catalysed by glutamate---cysteine ligase: egtA (ID554_01390).
- O-Succinyl-L-homoserine => L-Homocysteine. O-Succinyl-L-homoserine + Hydrogen sulfide <=> L-Homocysteine + Succinate (R01288, EC 2.5.1.48). Catalysed by cystathionine gamma-synthase: ID554_08200.
- L-Cysteine <=> Pyruvate. L-Cysteine + H2O <=> Hydrogen sulfide + Pyruvate + Ammonia (R00782, EC 4.4.1.1). Catalysed by cystathionine gamma-lyase: ID554_05235.
- Mercaptopyruvate => Pyruvate. Mercaptopyruvate + Thioredoxin <=> Hydrogen sulfide + Pyruvate + Thioredoxin disulfide (R03105, EC 2.8.1.2). Catalysed by thiosulfate/3-mercaptopyruvate sulfurtransferase: ID554_04265, ID554_13970, ID554_17940, ID554_24740.
- L-Cystine => Thiocysteine. L-Cystine + H2O <=> Pyruvate + Ammonia + Thiocysteine (R02408, EC 4.4.1.1). Catalysed by cystathionine gamma-lyase: ID554_05235.
- L-Serine => Dehydroalanine. L-Serine <=> Dehydroalanine + H2O (R00590, EC 4.3.1.17). Catalysed by L-serine dehydratase: ID554_10505.
- O-Phospho-L-serine <=> 3-Phosphonooxypyruvate. O-Phospho-L-serine + 2-Oxoglutarate <=> 3-Phosphonooxypyruvate + L-Glutamate (R04173, EC 2.6.1.52). Catalysed by phosphoserine aminotransferase: ID554_10550.
- 3-Phosphonooxypyruvate <=> 3-Phospho-D-glycerate. 3-Phospho-D-glycerate + NAD+ <=> 3-Phosphonooxypyruvate + NADH + H+ (R01513, EC 1.1.1.95). Catalysed by D-3-phosphoglycerate dehydrogenase / 2-oxoglutarate reductase: ID554_05440, ID554_00330.
- O-Phospho-L-serine => L-Cysteine. O-Phospho-L-serine + Hydrogen sulfide <=> L-Cysteine + Orthophosphate (R07274, EC 2.5.1.47). Catalysed by cysteine synthase: ID554_11395.
- (2R)-3-Sulfolactate <=> 3-Sulfopyruvate. (2R)-3-Sulfolactate + NAD+ <=> 3-Sulfopyruvate + NADH + H+ (R07136, EC 1.1.1.37). Catalysed by malate dehydrogenase: ID554_19740.

Modules complete in this genome:
- Methionine degradation (M00035)
- Cysteine biosynthesis, homocysteine + serine => cysteine (M00338)
